Organism: Rhabdonatronobacter sediminivivens. Proteins placed by automatic annotation (unreviewed entries).

Member: acyl phosphate:glycerol-3-phosphate acyltransferase (EC 2.3.1.275). Genes: plsY (HUK65_09860, A0A7Z0KZ89)
  an acyl phosphate + sn-glycerol 3-phosphate = a 1-acyl-sn-glycero-3-phosphate + phosphate [RHEA:34075]
Member: phosphate acyltransferase (EC 2.3.1.274). Genes: plsX (HUK65_09120, A0A7Z0HZH8)
  a fatty acyl-[ACP] + phosphate = an acyl phosphate + holo-[ACP] [RHEA:42292]

Pathway: phospholipid metabolism (lipid metabolism) in Rhabdonatronobacter sediminivivens.
